L-cysteine biosynthesis in Pseudooceanicola algae

Class: Amino-acid biosynthesis. Proteins placed by automatic annotation (unreviewed entries).

Sub-pathway: L-cysteine from L-serine
Step 1 of 2: serine O-acetyltransferase (EC 2.3.1.30). Genes: cysE (PSAL_011450, A0A418SC02)
  L-serine + acetyl-CoA = O-acetyl-L-serine + CoA [RHEA:24560]
